Organism: Rotaria magnacalcarata. Proteins placed by automatic annotation (unreviewed entries).

Member: diphthine--ammonia ligase (EC 6.3.1.14). Genes: OVN521_LOCUS3835 (A0A819RNX2)
  diphthine-[translation elongation factor 2] + NH4(+) + ATP = diphthamide-[translation elongation factor 2] + AMP + diphosphate + H(+) [RHEA:19753]
Member: 2-(3-amino-3-carboxypropyl)histidine synthase (EC 2.5.1.108). Genes: OVN521_LOCUS3986 (A0A819BJP1)
  L-histidyl-[translation elongation factor 2] + S-adenosyl-L-methionine = 2-[(3S)-amino-3-carboxypropyl]-L-histidyl-[translation elongation factor 2] + S-methyl-5'-thioadenosine + H(+) [RHEA:36783]
Member: diphthine methyl ester synthase (EC 2.1.1.314). Genes: OVN521_LOCUS405 (A0A816PJ74)
  2-[(3S)-amino-3-carboxypropyl]-L-histidyl-[translation elongation factor 2] + 4 S-adenosyl-L-methionine = diphthine methyl ester-[translation elongation factor 2] + 4 S-adenosyl-L-homocysteine + 3 H(+) [RHEA:42652]
Other members. Genes: OVN521_LOCUS22172 (A0A819WM53)

Pathway: peptidyl-diphthamide biosynthesis (protein modification) in Rotaria magnacalcarata.
